A KEGG organism pathway
Organism: Burkholderia seminalis (Prokaryotes > Bacteria > Betaproteobacteria > Burkholderia)
Projected from a reference pathway through KEGG orthologs, so not all of it need apply to this organism.

Reactions
  2-Chloromaleylacetate => 2-Maleylacetate. 2-Chloromaleylacetate + NADH <=> 2-Maleylacetate + NAD+ + Cl- (R05355, EC 1.3.1.32). Catalysed by maleylacetate reductase: WJ12_22335, WJ12_06605, WJ12_23735.
  Benzene-1,2,4-triol => 2-Maleylacetate. Benzene-1,2,4-triol + Oxygen <=> 2-Maleylacetate (R03891, EC 1.13.11.37). Catalysed by hydroxyquinol 1,2-dioxygenase: WJ12_06615, WJ12_23730.
  2,5-Dichloro-carboxymethylenebut-2-en-4-olide => 2,5-Dichloro-4-oxohex-2-enedioate. 2,5-Dichloro-carboxymethylenebut-2-en-4-olide + H2O <=> 2,5-Dichloro-4-oxohex-2-enedioate (R06835, EC 3.1.1.45). Catalysed by carboxymethylenebutenolidase: WJ12_01040, WJ12_20515, WJ12_24735, WJ12_18840.
  2,5-Dichloro-4-oxohex-2-enedioate => 2-Chloro-3-oxoadipate. 2,5-Dichloro-4-oxohex-2-enedioate + 2 NADH + 2 H+ <=> 2-Chloro-3-oxoadipate + Hydrochloric acid + 2 NAD+ (R06848, EC 1.3.1.32). Catalysed by maleylacetate reductase: WJ12_22335, WJ12_06605, WJ12_23735.
  Chloroacetic acid => Glycolate. Chloroacetic acid + H2O <=> Glycolate + Hydrochloric acid (R05287, EC 3.8.1.2, 3.8.1.3). Catalysed by 2-haloacid dehalogenase: WJ12_10290, WJ12_19785, WJ12_25670, WJ12_02205; haloacetate dehalogenase: WJ12_14875.
  cis-2-Chloro-4-carboxymethylenebut-2-en-1,4-olide => 2-Chloromaleylacetate. cis-2-Chloro-4-carboxymethylenebut-2-en-1,4-olide + H2O <=> 2-Chloromaleylacetate (R05511, EC 3.1.1.45). Catalysed by carboxymethylenebutenolidase: WJ12_01040, WJ12_20515, WJ12_24735, WJ12_18840.
  trans-4-Carboxymethylenebut-2-en-4-olide => 2-Maleylacetate. trans-4-Carboxymethylenebut-2-en-4-olide + H2O <=> 2-Maleylacetate (R06838, EC 3.1.1.45). Catalysed by carboxymethylenebutenolidase: WJ12_01040, WJ12_20515, WJ12_24735, WJ12_18840.
  4-Chlorocatechol => 3-Chloro-cis,cis-muconate. 4-Chlorocatechol + Oxygen <=> 3-Chloro-cis,cis-muconate (R04258, EC 1.13.11.1). Catalysed by catechol 1,2-dioxygenase: WJ12_16765, WJ12_24025.
  cis-4-Carboxymethylenebut-2-en-4-olide => 2-Maleylacetate. cis-4-Carboxymethylenebut-2-en-4-olide + H2O <=> 2-Maleylacetate (R03893, EC 3.1.1.45). Catalysed by carboxymethylenebutenolidase: WJ12_01040, WJ12_20515, WJ12_24735, WJ12_18840.
  3-Chloro-cis,cis-muconate => Protoanemonin. 3-Chloro-cis,cis-muconate <=> Protoanemonin + Hydrochloric acid + CO2 (R05390, EC 5.5.1.1). Catalysed by muconate cycloisomerase: WJ12_24030, WJ12_16770.
  Protoanemonin => cis-Acetylacrylate. Protoanemonin + H2O <=> cis-Acetylacrylate (R05510, EC 3.1.1.45). Catalysed by carboxymethylenebutenolidase: WJ12_01040, WJ12_20515, WJ12_24735, WJ12_18840.
  4-Chlorocatechol => 5-Chloro-2-hydroxymuconic semialdehyde. 4-Chlorocatechol + Oxygen <=> 5-Chloro-2-hydroxymuconic semialdehyde (R05406, EC 1.13.11.2). Catalysed by catechol 2,3-dioxygenase: WJ12_20035.
  Tetrachlorocatechol => Tetrachloro-cis,cis-muconate. Tetrachlorocatechol + Oxygen <=> Tetrachloro-cis,cis-muconate (R09134, EC 1.13.11.1). Catalysed by catechol 1,2-dioxygenase: WJ12_16765, WJ12_24025.
  2,3,5-Trichlorodienelactone => 2,3,5-Trichloromaleylacetate. 2,3,5-Trichlorodienelactone + H2O <=> 2,3,5-Trichloromaleylacetate (R09136, EC 3.1.1.45). Catalysed by carboxymethylenebutenolidase: WJ12_01040, WJ12_20515, WJ12_24735, WJ12_18840.
  2,3,5-Trichloromaleylacetate => 2,4-Dichloro-3-oxoadipate. 2,3,5-Trichloromaleylacetate + 2 NADH + 2 H+ <=> 2,4-Dichloro-3-oxoadipate + 2 NAD+ + Hydrochloric acid (R09137, EC 1.3.1.32). Catalysed by maleylacetate reductase: WJ12_22335, WJ12_06605, WJ12_23735.
  2,3,5-Trichloromaleylacetate => 2,4-Dichloro-3-oxoadipate. 2,3,5-Trichloromaleylacetate + 2 NADPH + 2 H+ <=> 2,4-Dichloro-3-oxoadipate + 2 NADP+ + Hydrochloric acid (R09138, EC 1.3.1.32). Catalysed by maleylacetate reductase: WJ12_22335, WJ12_06605, WJ12_23735.

The pathway described above: Chlorocyclohexane and chlorobenzene degradation - Burkholderia seminalis
KEGG pathway bsem00361
Class: Metabolism > Xenobiotics biodegradation and metabolism
